Organism: Vidua macroura. Proteins placed by automatic annotation (unreviewed entries).

Sub-pathway: XMP from IMP
Step 1 of 1: IMP dehydrogenase (EC 1.1.1.205). Genes: Impdh2 (VIDMAC_R05732, A0A852EEV7), Impdh1 (VIDMAC_R11272, A0A852ELR4)
  IMP + NAD(+) + H2O = XMP + NADH + H(+) [RHEA:11708]

Pathway: XMP biosynthesis via de novo pathway (purine metabolism) in Vidua macroura.
